Organism: Azotobacter vinelandii DJ. Proteins placed by automatic annotation (unreviewed entries).

Member: aconitate hydratase (EC 4.2.1.3); 2-methylisocitrate dehydratase (EC 4.2.1.99). Genes: acnB (Avin_23470, C1DHE0)
  citrate = D-threo-isocitrate [RHEA:10336]
  (2S,3R)-3-hydroxybutane-1,2,3-tricarboxylate = 2-methyl-cis-aconitate + H2O [RHEA:17941]
Member: methylisocitrate lyase (EC 4.1.3.30). Genes: prpB (Avin_23210, C1DHB4)
  (2S,3R)-3-hydroxybutane-1,2,3-tricarboxylate = pyruvate + succinate [RHEA:16809]

Pathway: propanoate degradation (organic acid metabolism) in Azotobacter vinelandii DJ.
